L-alanine degradation via dehydrogenase pathway in Rubrobacter xylanophilus

Class: Amino-acid degradation. Proteins placed by automatic annotation (unreviewed entries).

Sub-pathway: NH(3) and pyruvate from L-alanine
Step 1 of 1: alanine dehydrogenase (EC 1.4.1.1). Genes: RxyAA322_07570 (A0A510HJX0), RxyAA322_20580 (A0A510HJX6)
  L-alanine + NAD(+) + H2O = pyruvate + NH4(+) + NADH + H(+) [RHEA:18405]
